N-acetylmuramate degradation in Flavobacterium gillisiae

Class: Amino-sugar metabolism. Proteins placed by automatic annotation (unreviewed entries).

Member: N-acetylmuramic acid 6-phosphate etherase (EC 4.2.1.126). Genes: murQ (SAMN05443667_103276, A0A1H4ABS5), murQ (SAMN05443667_10421, A0A1H4AS17)
  N-acetyl-D-muramate 6-phosphate + H2O = N-acetyl-D-glucosamine 6-phosphate + (R)-lactate [RHEA:26410]
